A KEGG organism pathway
Organism: Peptostreptococcus equinus (Prokaryotes > Bacteria > Clostridia > Peptostreptococcus)
The steps and any description are KEGG's general ones. This genome's genes are matched to them by orthology.

Reactions
  UDP-N-acetyl-alpha-D-glucosamine => UDP-N-acetyl-3-(1-carboxyvinyl)-D-glucosamine. Phosphoenolpyruvate + UDP-N-acetyl-alpha-D-glucosamine <=> UDP-N-acetyl-3-(1-carboxyvinyl)-D-glucosamine + Orthophosphate (R00660, EC 2.5.1.7). Catalysed by UDP-N-acetylglucosamine 1-carboxyvinyltransferase: murA (O0R46_08800).
  UDP-N-acetyl-3-(1-carboxyvinyl)-D-glucosamine => UDP-N-acetylmuramate. UDP-N-acetylmuramate + NAD+ <=> UDP-N-acetyl-3-(1-carboxyvinyl)-D-glucosamine + NADH + H+ (R03191, EC 1.3.1.98). Catalysed by UDP-N-acetylmuramate dehydrogenase: murB (O0R46_02540).
  UDP-N-acetylmuramate => UDP-N-acetylmuramoyl-L-alanine. ATP + UDP-N-acetylmuramate + L-Alanine <=> ADP + Orthophosphate + UDP-N-acetylmuramoyl-L-alanine (R03193, EC 6.3.2.8). Catalysed by UDP-N-acetylmuramate--alanine ligase: murC (O0R46_00900).
  UDP-N-acetylmuramoyl-L-alanine => UDP-N-acetylmuramoyl-L-alanyl-D-glutamate. ATP + UDP-N-acetylmuramoyl-L-alanine + D-Glutamate <=> ADP + Orthophosphate + UDP-N-acetylmuramoyl-L-alanyl-D-glutamate (R02783, EC 6.3.2.9). Catalysed by UDP-N-acetylmuramoylalanine--D-glutamate ligase: murD (O0R46_03910).
  UDP-N-acetylmuramoyl-L-alanyl-gamma-D-glutamyl-L-lysine + D-Alanyl-D-alanine => UDPMurNAc(oyl-L-Ala-D-gamma-Glu-L-Lys-D-Ala-D-Ala). ATP + UDP-N-acetylmuramoyl-L-alanyl-gamma-D-glutamyl-L-lysine + D-Alanyl-D-alanine <=> ADP + Orthophosphate + UDPMurNAc(oyl-L-Ala-D-gamma-Glu-L-Lys-D-Ala-D-Ala) (R04573, EC 6.3.2.10). Catalysed by UDP-N-acetylmuramoyl-tripeptide--D-alanyl-D-alanine ligase: O0R46_03900.
  UDPMurNAc(oyl-L-Ala-D-gamma-Glu-L-Lys-D-Ala-D-Ala) + di-trans,poly-cis-Undecaprenyl phosphate => MurAc(oyl-L-Ala-D-gamma-Glu-L-Lys-D-Ala-D-Ala)-diphospho-undecaprenol. UDPMurNAc(oyl-L-Ala-D-gamma-Glu-L-Lys-D-Ala-D-Ala) + di-trans,poly-cis-Undecaprenyl phosphate <=> UMP + MurAc(oyl-L-Ala-D-gamma-Glu-L-Lys-D-Ala-D-Ala)-diphospho-undecaprenol (R05629, EC 2.7.8.13). Catalysed by phospho-N-acetylmuramoyl-pentapeptide-transferase: mraY (O0R46_03905).
  MurAc(oyl-L-Ala-D-gamma-Glu-L-Lys-D-Ala-D-Ala)-diphospho-undecaprenol => Undecaprenyl-diphospho-N-acetylmuramoyl-(N-acetylglucosamine)-L-alanyl-gamma-D-glutamyl-L-lysyl-D-alanyl-D-alanine. MurAc(oyl-L-Ala-D-gamma-Glu-L-Lys-D-Ala-D-Ala)-diphospho-undecaprenol + UDP-N-acetyl-alpha-D-glucosamine <=> Undecaprenyl-diphospho-N-acetylmuramoyl-(N-acetylglucosamine)-L-alanyl-gamma-D-glutamyl-L-lysyl-D-alanyl-D-alanine + UDP (R05662, EC 2.4.1.227). Catalysed by UDP-N-acetylglucosamine--N-acetylmuramyl-(pentapeptide) pyrophosphoryl-undecaprenol N-acetylglucosamine transferase: murG (O0R46_03915).
  UDP-N-acetylmuramoyl-L-alanyl-gamma-D-glutamyl-meso-2,6-diaminopimelate + D-Alanyl-D-alanine => UDP-N-acetylmuramoyl-L-alanyl-D-glutamyl-6-carboxy-L-lysyl-D-alanyl-D-alanine. ATP + UDP-N-acetylmuramoyl-L-alanyl-gamma-D-glutamyl-meso-2,6-diaminopimelate + D-Alanyl-D-alanine <=> ADP + Orthophosphate + UDP-N-acetylmuramoyl-L-alanyl-D-glutamyl-6-carboxy-L-lysyl-D-alanyl-D-alanine (R04617, EC 6.3.2.10). Catalysed by UDP-N-acetylmuramoyl-tripeptide--D-alanyl-D-alanine ligase: O0R46_03900.
  UDP-N-acetylmuramoyl-L-alanyl-D-glutamyl-6-carboxy-L-lysyl-D-alanyl-D-alanine + di-trans,poly-cis-Undecaprenyl phosphate => Undecaprenyl-diphospho-N-acetylmuramoyl-L-alanyl-D-glutamyl-meso-2,6-diaminopimeloyl-D-alanyl-D-alanine. UDP-N-acetylmuramoyl-L-alanyl-D-glutamyl-6-carboxy-L-lysyl-D-alanyl-D-alanine + di-trans,poly-cis-Undecaprenyl phosphate <=> UMP + Undecaprenyl-diphospho-N-acetylmuramoyl-L-alanyl-D-glutamyl-meso-2,6-diaminopimeloyl-D-alanyl-D-alanine (R05630, EC 2.7.8.13). Catalysed by phospho-N-acetylmuramoyl-pentapeptide-transferase: mraY.
  Undecaprenyl-diphospho-N-acetylmuramoyl-L-alanyl-D-glutamyl-meso-2,6-diaminopimeloyl-D-alanyl-D-alanine => Undecaprenyl-diphospho-N-acetylmuramoyl-(N-acetylglucosamine)-L-alanyl-D-glutamyl-meso-2,6-diaminopimeloyl-D-alanyl-D-alanine. Undecaprenyl-diphospho-N-acetylmuramoyl-L-alanyl-D-glutamyl-meso-2,6-diaminopimeloyl-D-alanyl-D-alanine + UDP-N-acetyl-alpha-D-glucosamine <=> Undecaprenyl-diphospho-N-acetylmuramoyl-(N-acetylglucosamine)-L-alanyl-D-glutamyl-meso-2,6-diaminopimeloyl-D-alanyl-D-alanine + UDP (R05032, EC 2.4.1.227). Catalysed by UDP-N-acetylglucosamine--N-acetylmuramyl-(pentapeptide) pyrophosphoryl-undecaprenol N-acetylglucosamine transferase: murG.
  UDP-N-acetyl-3-(1-carboxyvinyl)-D-glucosamine => UDP-N-acetylmuramate. UDP-N-acetylmuramate + NADP+ <=> UDP-N-acetyl-3-(1-carboxyvinyl)-D-glucosamine + NADPH + H+ (R03192, EC 1.3.1.98). Catalysed by UDP-N-acetylmuramate dehydrogenase: murB.
  D-Alanine <=> D-Alanyl-D-alanine. ATP + 2 D-Alanine <=> ADP + Orthophosphate + D-Alanyl-D-alanine (R01150, EC 6.3.2.4). Catalysed by D-alanine-D-alanine ligase: O0R46_05205.
  trans,trans-Farnesyl diphosphate => di-trans,poly-cis-Undecaprenyl diphosphate. trans,trans-Farnesyl diphosphate + 8 Isopentenyl diphosphate <=> di-trans,poly-cis-Undecaprenyl diphosphate + 8 Diphosphate (R06447, EC 2.5.1.31). Catalysed by undecaprenyl diphosphate synthase: O0R46_04340.
  di-trans,poly-cis-Undecaprenyl diphosphate => di-trans,poly-cis-Undecaprenyl phosphate. di-trans,poly-cis-Undecaprenyl diphosphate + H2O <=> di-trans,poly-cis-Undecaprenyl phosphate + Orthophosphate (R05627, EC 3.6.1.27). Catalysed by undecaprenyl-diphosphatase: O0R46_04200.

Other genes on the map
  O0R46_01785: transglycosylase domain-containing protein [K05366; EC 2.4.99.28, 3.4.16.4]
  O0R46_06630: penicillin-binding transpeptidase domain-containing protein [K05515; EC 3.4.16.4]

Compounds on the reference map, across all species
UDP-N-acetyl-alpha-D-glucosamine; D-Alanine; trans,trans-Farnesyl diphosphate; UDP-N-acetylmuramoyl-L-alanyl-D-glutamate; D-Alanyl-D-alanine; UDP-N-acetylmuramate; UDP-N-acetylmuramoyl-L-alanine; di-trans,poly-cis-Undecaprenyl diphosphate; UDP-N-acetyl-3-(1-carboxyvinyl)-D-glucosamine; UDPMurNAc(oyl-L-Ala-D-gamma-Glu-L-Lys-D-Ala-D-Ala); MurAc(oyl-L-Ala-D-gamma-Glu-L-Lys-D-Ala-D-Ala)-diphospho-undecaprenol; UDP-N-acetylmuramoyl-L-alanyl-gamma-D-glutamyl-meso-2,6-diaminopimelate; UDP-N-acetylmuramoyl-L-alanyl-D-glutamyl-6-carboxy-L-lysyl-D-alanyl-D-alanine; UDP-N-acetylmuramoyl-L-alanyl-gamma-D-glutamyl-L-lysine; Undecaprenyl-diphospho-N-acetylmuramoyl-(N-acetylglucosamine)-L-alanyl-gamma-D-glutamyl-L-lysyl-D-alanyl-D-alanine; Undecaprenyl-diphospho-N-acetylmuramoyl-(N-acetylglucosamine)-L-alanyl-D-isoglutaminyl-L-lysyl-D-alanyl-D-alanine; Undecaprenyl-diphospho-N-acetylmuramoyl-(N-acetylglucosamine)-L-alanyl-D-isoglutaminyl-L-lysyl-(glycyl)5-D-alanyl-D-alanine; Crosslinked peptidoglycan; Undecaprenyl-diphospho-N-acetylmuramoyl-L-alanyl-D-glutamyl-meso-2,6-diaminopimeloyl-D-alanyl-D-alanine; Undecaprenyl-diphospho-N-acetylmuramoyl-(N-acetylglucosamine)-L-alanyl-D-glutamyl-meso-2,6-diaminopimeloyl-D-alanyl-D-alanine; Undecaprenyl-diphospho-N-acetylmuramoyl-(N-acetylglucosamine)-L-alanyl-D-isoglutaminyl-L-lysyl-(glycyl)-D-alanyl-D-alanine; Undecaprenyl-diphospho-N-acetylmuramoyl-(N-acetylglucosamine)-L-alanyl-D-isoglutaminyl-L-lysyl-(glycyl)3-D-alanyl-D-alanine; Undecaprenyl-diphospho-N-acetylmuramoyl-(N-acetylglucosamine)-L-alanyl-gamma-D-glutamyl-L-lysyl-(L-alanyl-L-alanyl)-D-alanyl-D-alanine; Undecaprenyl-diphospho-N-acetylmuramoyl-(N-acetylglucosamine)-L-alanyl-gamma-D-glutamyl-L-lysyl-(L-alanyl)-D-alanyl-D-alanine; di-trans,poly-cis-Undecaprenyl phosphate; di-trans,poly-cis-Undecaprenol; UDP-N-acetyl-alpha-D-muramoyl-L-alanyl-L-glutamate

The pathway described above: Peptidoglycan biosynthesis - Peptostreptococcus equinus
KEGG pathway peb00550
Class: Metabolism > Glycan biosynthesis and metabolism

Peptidoglycan is a macromolecule made of long aminosugar strands cross-linked by short peptides. It forms the cell wall in bacteria surrounding the cytoplasmic membrane. The glycan strands are typically comprised of repeating N-acetylglucosamine (GlcNAc) and N-acetylmuramic acid (MurNAc) disaccharides. Each MurNAc is linked to a peptide of three to five amino acid residues. Disaccharide subunits are first assembled on the cytoplasmic side of the bacterial membrane on a polyisoprenoid anchor (lipid I and II). Polymerization of disaccharide subunits by transglycosylases and cross-linking of glycan strands by transpeptidases occur on the other side of the membrane. Bacterial cell wall biosynthesis inhibitors form a major class of antibiotics.

Related pathways
  D-Amino acid metabolism; Amino sugar and nucleotide sugar metabolism; Terpenoid backbone biosynthesis
